A KEGG organism pathway
Organism: Dolichospermum sp. UHCC 0315A (Prokaryotes > Bacteria > Cyanobacteriota > Dolichospermum)
The steps and any description are KEGG's general ones. This genome's genes are matched to them by orthology.

[Reactions]
Succinate + Quinone => Fumarate + Hydroquinone. Quinone + Succinate <=> Hydroquinone + Fumarate (R02164, EC 1.3.5.1). Catalysed by succinate dehydrogenase flavoprotein subunit: frdA_1 (BMF77_01291); succinate dehydrogenase iron-sulfur subunit: sdhB (BMF77_00847); succinate dehydrogenase cytochrome b subunit: BMF77_02325.
Ubiquinone + NADH + H+ => Ubiquinol + NAD+. Ubiquinone + NADH + H+ + 4 H+ <=> Ubiquinol + NAD+ + 4 H+ (R11945, EC 7.1.1.2). Catalysed by NAD(P)H-quinone oxidoreductase subunit 1: nuoH (BMF77_00456); NAD(P)H-quinone oxidoreductase subunit 2: nuoN (BMF77_03845); NAD(P)H-quinone oxidoreductase subunit 3: ndhC (BMF77_03904); NAD(P)H-quinone oxidoreductase subunit 4: ndhD1_1 (BMF77_01581), ndhD1_2 (BMF77_02887), ndhD1_3 (BMF77_03197), ndhD1_4 (BMF77_03453), ndhD1_5 (BMF77_04393); NAD(P)H-quinone oxidoreductase subunit 4L: nuoK (BMF77_00453); NAD(P)H-quinone oxidoreductase subunit 5: nuoL_1 (BMF77_01582), nuoL_2 (BMF77_03196), nuoL_3 (BMF77_03311); NAD(P)H-quinone oxidoreductase subunit 6: BMF77_00454; NAD(P)H-quinone oxidoreductase subunit H: ndhH (BMF77_00817); NAD(P)H-quinone oxidoreductase subunit I: ndhI_1 (BMF77_00455); NAD(P)H-quinone oxidoreductase subunit J: ndhJ (BMF77_03906); NAD(P)H-quinone oxidoreductase subunit K: ndhK1 (BMF77_03905); NAD(P)H-quinone oxidoreductase subunit M: ndhM (BMF77_04264); NAD(P)H-quinone oxidoreductase subunit N: ndhN (BMF77_02207); bidirectional [NiFe] hydrogenase diaphorase subunit: hndA (BMF77_04004); bidirectional [NiFe] hydrogenase diaphorase subunit: hndC (BMF77_04005); bidirectional [NiFe] hydrogenase diaphorase subunit: hoxU (BMF77_04006).

[Other genes on the map]
BMF77_00555: NADH dehydrogenase-like protein [K03885; EC 1.6.5.9]
BMF77_00672: NADH dehydrogenase-like protein [K03885; EC 1.6.5.9]
ctaB (BMF77_03767): Protoheme IX farnesyltransferase [K02257; EC 2.5.1.141]
ctaE_1 (BMF77_00911): Cytochrome c oxidase subunit 3 [K02276; EC 7.1.1.9]
ctaE_2 (BMF77_03763): putative cytochrome c oxidase subunit 3 [K02276; EC 7.1.1.9]
ctaD_1 (BMF77_00910): putative cytochrome c oxidase subunit 1 [K02274; EC 7.1.1.9]
ctaD_3 (BMF77_03764): putative cytochrome c oxidase subunit 1 [K02274; EC 7.1.1.9]
ctaC_1 (BMF77_00909): Cytochrome c oxidase subunit 2 [K02275; EC 7.1.1.9]
ctaC_2 (BMF77_03765): Cytochrome c oxidase subunit 2 [K02275; EC 7.1.1.9]
ctaA (BMF77_03766): Heme A synthase [K02259; EC 1.17.99.9]
cydA (BMF77_03496): Cytochrome bd-I ubiquinol oxidase subunit 1 [K00425; EC 7.1.1.7]
cydB (BMF77_03495): Cytochrome bd-I ubiquinol oxidase subunit 2 [K00426; EC 7.1.1.7]
atpA (BMF77_02848): ATP synthase subunit alpha [K02111; EC 7.1.2.2, 7.2.2.1]
atpD (BMF77_04094): ATP synthase subunit beta [K02112; EC 7.1.2.2, 7.2.2.1]
atpG_1 (BMF77_02847): ATP synthase gamma chain [K02115]
atpH (BMF77_02850): ATP synthase subunit delta [K02113]
atpC (BMF77_04093): ATP synthase epsilon chain [K02114]
atpB (BMF77_02854): ATP synthase subunit a [K02108]
atpF (BMF77_02851): ATP synthase subunit b [K02109]
atpG_2 (BMF77_02852): ATP synthase subunit b' [K02109]
atpE (BMF77_02853): ATP synthase subunit c [K02110]
ppa (BMF77_03973): Inorganic pyrophosphatase [K01507; EC 3.6.1.1]
ppk (BMF77_00067): Polyphosphate kinase [K00937; EC 2.7.4.1]

This pathway is Oxidative phosphorylation - Dolichospermum sp. UHCC 0315A.
KEGG pathway dou00190
Class: Metabolism > Energy metabolism

[Modules complete in this genome]
NAD(P)H:quinone oxidoreductase, chloroplasts and cyanobacteria (M00145)
Cytochrome c oxidase, prokaryotes (M00155)
F-type ATPase, prokaryotes and chloroplasts (M00157)
